Organism: Oryza barthii
Source: PlantRegMap (part 7 of 8)
Method: promoter scan with the factor's binding motif, no further support

Genes with the motif in their promoter, continued:
OBART08G19390, OBART08G19400, OBART08G19410, OBART08G19440, OBART08G19460, OBART08G19470, OBART08G19480, OBART08G19550, OBART08G19580, OBART08G19590, OBART08G19620, OBART08G19630, OBART08G19650, OBART08G19660, OBART08G19680, OBART08G19690, OBART08G19770, OBART08G19780, OBART08G19820, OBART08G19850, OBART08G19860, OBART08G19870, OBART08G19910, OBART08G19940, OBART08G20000,
OBART08G20020, OBART08G20060, OBART08G20070, OBART08G20090, OBART08G20100, OBART08G20110, OBART08G20120, OBART08G20150, OBART08G20170, OBART08G20180, OBART08G20190, OBART08G20210, OBART08G20220, OBART08G20240, OBART08G20250, OBART08G20260, OBART08G20270, OBART08G20290, OBART08G20300, OBART08G20320, OBART08G20330, OBART08G20430, OBART08G20460, OBART08G20470, OBART08G20480,
OBART08G20490, OBART08G20500, OBART08G20530, OBART08G20550, OBART08G20560, OBART08G20590, OBART08G20620, OBART08G20660, OBART08G20690, OBART08G20710, OBART08G20730, OBART08G20740, OBART08G20750, OBART08G20760, OBART08G20770, OBART08G20780, OBART08G20800, OBART08G20810, OBART08G20820, OBART08G20860, OBART08G20870, OBART08G20880, OBART08G20890, OBART08G20900, OBART08G20920,
OBART08G20940, OBART08G20950, OBART08G20970, OBART08G21010, OBART08G21020, OBART08G21030, OBART08G21040, OBART08G21050, OBART08G21070, OBART08G21080, OBART08G21110, OBART08G21130, OBART08G21150, OBART08G21160, OBART08G21170, OBART08G21180, OBART08G21220, OBART08G21250, OBART08G21290, OBART08G21300, OBART08G21310, OBART08G21330, OBART08G21340, OBART08G21350, OBART08G21360,
OBART08G21380, OBART08G21390, OBART08G21400, OBART08G21430, OBART08G21440, OBART08G21470, OBART08G21480, OBART08G21490, OBART08G21530, OBART08G21540, OBART08G21570, OBART08G21580, OBART08G21590, OBART08G21600, OBART08G21610, OBART08G21640, OBART08G21650, OBART08G21700, OBART08G21750, OBART08G21770, OBART08G21780, OBART08G21790, OBART08G21800, OBART08G21830, OBART08G21840,
OBART08G21870, OBART08G21890, OBART08G21910, OBART08G21930, OBART08G21940, OBART08G21950, OBART08G21960, OBART08G21970, OBART08G21990, OBART08G22020, OBART08G22070, OBART08G22080, OBART08G22100, OBART08G22130, OBART08G22150, OBART08G22170, OBART08G22190, OBART08G22230, OBART08G22240, OBART08G22260, OBART08G22280, OBART08G22310, OBART08G22320, OBART08G22330, OBART08G22340,
OBART08G22410, OBART08G22420, OBART08G22450, OBART08G22490, OBART08G22520, OBART08G22530, OBART08G22540, OBART08G22550, OBART08G22570, OBART08G22590, OBART08G22630, OBART08G22660, OBART08G22700, OBART08G22720, OBART08G22760, OBART08G22780, OBART08G22790, OBART08G22810, OBART08G22820, OBART08G22830, OBART08G22890, OBART08G22920, OBART08G23110, OBART08G23120, OBART08G23130,
OBART08G23140, OBART08G23160, OBART08G23180, OBART08G23210, OBART08G23260, OBART08G23270, OBART08G23290, OBART08G23310, OBART08G23320, OBART08G23330, OBART08G23340, OBART08G23350, OBART08G23360, OBART08G23430, OBART08G23440, OBART08G23460, OBART08G23470, OBART08G23480, OBART08G23490, OBART08G23500, OBART08G23510, OBART08G23560, OBART08G23580, OBART08G23630, OBART08G23640,
OBART08G23670, OBART08G23750, OBART08G23760, OBART08G23800, OBART08G23830, OBART08G23850, OBART08G23880, OBART08G23890, OBART08G23900, OBART08G23920, OBART08G23960, OBART08G23970, OBART08G23980, OBART08G24020, OBART08G24030, OBART08G24050, OBART08G24060, OBART08G24080, OBART09G00040, OBART09G00050, OBART09G00060, OBART09G00070, OBART09G00080, OBART09G00090, OBART09G00110,
OBART09G00130, OBART09G00150, OBART09G00160, OBART09G00170, OBART09G00210, OBART09G00220, OBART09G00260, OBART09G00280, OBART09G00290, OBART09G00380, OBART09G00420, OBART09G00470, OBART09G00480, OBART09G00490, OBART09G00500, OBART09G00510, OBART09G00530, OBART09G00570, OBART09G00590, OBART09G00610, OBART09G00620, OBART09G00640, OBART09G00650, OBART09G00690, OBART09G00730,
OBART09G00740, OBART09G00760, OBART09G00770, OBART09G00850, OBART09G00920, OBART09G00970, OBART09G01000, OBART09G01040, OBART09G01050, OBART09G01080, OBART09G01100, OBART09G01110, OBART09G01120, OBART09G01140, OBART09G01150, OBART09G01170, OBART09G01190, OBART09G01220, OBART09G01240, OBART09G01270, OBART09G01280, OBART09G01330, OBART09G01350, OBART09G01410, OBART09G01420,
OBART09G01430, OBART09G01440, OBART09G01480, OBART09G01490, OBART09G01510, OBART09G01570, OBART09G01610, OBART09G01630, OBART09G01660, OBART09G01670, OBART09G01730, OBART09G01750, OBART09G01840, OBART09G01860, OBART09G01920, OBART09G02010, OBART09G02100, OBART09G02110, OBART09G02150, OBART09G02160, OBART09G02230, OBART09G02240, OBART09G02280, OBART09G02290, OBART09G02310,
OBART09G02420, OBART09G02440, OBART09G02500, OBART09G02510, OBART09G02590, OBART09G02600, OBART09G02610, OBART09G02620, OBART09G02630, OBART09G02670, OBART09G02690, OBART09G02700, OBART09G02750, OBART09G02760, OBART09G02770, OBART09G02780, OBART09G02830, OBART09G02840, OBART09G02860, OBART09G02870, OBART09G02880, OBART09G03000, OBART09G03030, OBART09G03040, OBART09G03080,
OBART09G03130, OBART09G03140, OBART09G03180, OBART09G03200, OBART09G03260, OBART09G03270, OBART09G03290, OBART09G03310, OBART09G03320, OBART09G03420, OBART09G03440, OBART09G03450, OBART09G03470, OBART09G03570, OBART09G03580, OBART09G03590, OBART09G03620, OBART09G03630, OBART09G03660, OBART09G03700, OBART09G03720, OBART09G03750, OBART09G03760, OBART09G03770, OBART09G03790,
OBART09G03800, OBART09G03810, OBART09G03830, OBART09G03850, OBART09G03880, OBART09G03910, OBART09G03920, OBART09G03930, OBART09G04040, OBART09G04100, OBART09G04130, OBART09G04210, OBART09G04220, OBART09G04260, OBART09G04310, OBART09G04340, OBART09G04350, OBART09G04380, OBART09G04400, OBART09G04410, OBART09G04420, OBART09G04430, OBART09G04450, OBART09G04460, OBART09G04490,
OBART09G04500, OBART09G04510, OBART09G04550, OBART09G04640, OBART09G04680, OBART09G04690, OBART09G04700, OBART09G04740, OBART09G04800, OBART09G04830, OBART09G04880, OBART09G04920, OBART09G04940, OBART09G04950, OBART09G04980, OBART09G04990, OBART09G05060, OBART09G05070, OBART09G05150, OBART09G05230, OBART09G05290, OBART09G05300, OBART09G05310, OBART09G05360, OBART09G05390,
OBART09G05470, OBART09G05480, OBART09G05490, OBART09G05500, OBART09G05510, OBART09G05520, OBART09G05530, OBART09G05540, OBART09G05550, OBART09G05560, OBART09G05570, OBART09G05590, OBART09G05620, OBART09G05630, OBART09G05650, OBART09G05700, OBART09G05770, OBART09G05800, OBART09G05820, OBART09G05910, OBART09G05930, OBART09G05960, OBART09G05980, OBART09G06060, OBART09G06090,
OBART09G06120, OBART09G06140, OBART09G06150, OBART09G06160, OBART09G06190, OBART09G06220, OBART09G06240, OBART09G06270, OBART09G06310, OBART09G06330, OBART09G06370, OBART09G06420, OBART09G06450, OBART09G06630, OBART09G06650, OBART09G06660, OBART09G06670, OBART09G06710, OBART09G06800, OBART09G06840, OBART09G06850, OBART09G07000, OBART09G07040, OBART09G07070, OBART09G07110,
OBART09G07120, OBART09G07150, OBART09G07190, OBART09G07260, OBART09G07270, OBART09G07280, OBART09G07290, OBART09G07310, OBART09G07320, OBART09G07350, OBART09G07390, OBART09G07410, OBART09G07420, OBART09G07450, OBART09G07480, OBART09G07500, OBART09G07520, OBART09G07550, OBART09G07580, OBART09G07600, OBART09G07610, OBART09G07670, OBART09G07700, OBART09G07710, OBART09G07730,
OBART09G07760, OBART09G07790, OBART09G07810, OBART09G07840, OBART09G07850, OBART09G07870, OBART09G07880, OBART09G07900, OBART09G07910, OBART09G07920, OBART09G07970, OBART09G07980, OBART09G07990, OBART09G08000, OBART09G08030, OBART09G08050, OBART09G08060, OBART09G08080, OBART09G08090, OBART09G08110, OBART09G08120, OBART09G08140, OBART09G08160, OBART09G08180, OBART09G08200,
OBART09G08220, OBART09G08230, OBART09G08290, OBART09G08300, OBART09G08320, OBART09G08330, OBART09G08340, OBART09G08360, OBART09G08380, OBART09G08390, OBART09G08400, OBART09G08410, OBART09G08420, OBART09G08430, OBART09G08480, OBART09G08510, OBART09G08540, OBART09G08560, OBART09G08580, OBART09G08590, OBART09G08640, OBART09G08680, OBART09G08700, OBART09G08720, OBART09G08740,
OBART09G08770, OBART09G08860, OBART09G08880, OBART09G08900, OBART09G08950, OBART09G08960, OBART09G08970, OBART09G08980, OBART09G09000, OBART09G09040, OBART09G09050, OBART09G09070, OBART09G09080, OBART09G09100, OBART09G09130, OBART09G09160, OBART09G09190, OBART09G09220, OBART09G09230, OBART09G09240, OBART09G09260, OBART09G09320, OBART09G09340, OBART09G09350, OBART09G09380,
OBART09G09390, OBART09G09420, OBART09G09450, OBART09G09460, OBART09G09470, OBART09G09480, OBART09G09490, OBART09G09500, OBART09G09540, OBART09G09590, OBART09G09630, OBART09G09670, OBART09G09720, OBART09G09730, OBART09G09740, OBART09G09780, OBART09G09880, OBART09G09900, OBART09G09940, OBART09G09960, OBART09G10000, OBART09G10010, OBART09G10020, OBART09G10030, OBART09G10040,
OBART09G10060, OBART09G10070, OBART09G10080, OBART09G10090, OBART09G10100, OBART09G10110, OBART09G10120, OBART09G10160, OBART09G10170, OBART09G10180, OBART09G10190, OBART09G10200, OBART09G10260, OBART09G10300, OBART09G10340, OBART09G10360, OBART09G10370, OBART09G10420, OBART09G10450, OBART09G10460, OBART09G10480, OBART09G10490, OBART09G10500, OBART09G10530, OBART09G10540,
OBART09G10550, OBART09G10560, OBART09G10600, OBART09G10710, OBART09G10720, OBART09G10730, OBART09G10790, OBART09G10800, OBART09G10840, OBART09G10880, OBART09G10900, OBART09G10910, OBART09G10920, OBART09G10950, OBART09G10980, OBART09G10990, OBART09G11000, OBART09G11040, OBART09G11050, OBART09G11060, OBART09G11110, OBART09G11160, OBART09G11170, OBART09G11180, OBART09G11190,
OBART09G11200, OBART09G11220, OBART09G11230, OBART09G11250, OBART09G11310, OBART09G11330, OBART09G11340, OBART09G11370, OBART09G11380, OBART09G11410, OBART09G11420, OBART09G11430, OBART09G11450, OBART09G11470, OBART09G11480, OBART09G11500, OBART09G11510, OBART09G11530, OBART09G11560, OBART09G11570, OBART09G11590, OBART09G11600, OBART09G11610, OBART09G11620, OBART09G11630,
OBART09G11640, OBART09G11660, OBART09G11670, OBART09G11700, OBART09G11750, OBART09G11760, OBART09G11770, OBART09G11780, OBART09G11830, OBART09G11850, OBART09G11870, OBART09G11900, OBART09G11920, OBART09G11960, OBART09G11970, OBART09G11990, OBART09G12010, OBART09G12020, OBART09G12070, OBART09G12100, OBART09G12120, OBART09G12140, OBART09G12170, OBART09G12190, OBART09G12220,
OBART09G12230, OBART09G12250, OBART09G12330, OBART09G12340, OBART09G12390, OBART09G12430, OBART09G12470, OBART09G12500, OBART09G12520, OBART09G12530, OBART09G12570, OBART09G12600, OBART09G12610, OBART09G12630, OBART09G12640, OBART09G12650, OBART09G12670, OBART09G12720, OBART09G12790, OBART09G12800, OBART09G12810, OBART09G12830, OBART09G12840, OBART09G12890, OBART09G12900,
OBART09G12910, OBART09G12930, OBART09G12950, OBART09G13090, OBART09G13100, OBART09G13130, OBART09G13140, OBART09G13150, OBART09G13200, OBART09G13240, OBART09G13250, OBART09G13260, OBART09G13270, OBART09G13280, OBART09G13300, OBART09G13320, OBART09G13340, OBART09G13350, OBART09G13370, OBART09G13380, OBART09G13400, OBART09G13410, OBART09G13420, OBART09G13430, OBART09G13470,
OBART09G13480, OBART09G13490, OBART09G13500, OBART09G13540, OBART09G13590, OBART09G13620, OBART09G13730, OBART09G13740, OBART09G13790, OBART09G13800, OBART09G13840, OBART09G13860, OBART09G13870, OBART09G13890, OBART09G13900, OBART09G13910, OBART09G13950, OBART09G13980, OBART09G14000, OBART09G14010, OBART09G14050, OBART09G14070, OBART09G14080, OBART09G14110, OBART09G14120,
OBART09G14160, OBART09G14180, OBART09G14220, OBART09G14230, OBART09G14270, OBART09G14290, OBART09G14310, OBART09G14330, OBART09G14360, OBART09G14470, OBART09G14480, OBART09G14490, OBART09G14510, OBART09G14550, OBART09G14570, OBART09G14580, OBART09G14610, OBART09G14650, OBART09G14660, OBART09G14670, OBART09G14680, OBART09G14690, OBART09G14700, OBART09G14720, OBART09G14800,
OBART09G14810, OBART09G14820, OBART09G14830, OBART09G14840, OBART09G14850, OBART09G14870, OBART09G14890, OBART09G14910, OBART09G14930, OBART09G14960, OBART09G14980, OBART09G14990, OBART09G15000, OBART09G15040, OBART09G15060, OBART09G15070, OBART09G15080, OBART09G15090, OBART09G15100, OBART09G15120, OBART09G15140, OBART09G15150, OBART09G15200, OBART09G15210, OBART09G15250,
OBART09G15260, OBART09G15290, OBART09G15300, OBART09G15320, OBART09G15350, OBART09G15360, OBART09G15370, OBART09G15380, OBART09G15390, OBART09G15400, OBART09G15420, OBART09G15430, OBART09G15440, OBART09G15450, OBART09G15460, OBART09G15470, OBART09G15480, OBART09G15490, OBART09G15500, OBART09G15510, OBART09G15530, OBART09G15540, OBART09G15560, OBART09G15590, OBART09G15600,
OBART09G15610, OBART09G15640, OBART09G15650, OBART09G15660, OBART09G15670, OBART09G15680, OBART09G15690, OBART09G15700, OBART09G15720, OBART09G15730, OBART09G15740, OBART09G15750, OBART09G15760, OBART09G15770, OBART09G15810, OBART09G15820, OBART09G15870, OBART09G15900, OBART09G15930, OBART09G15940, OBART09G15970, OBART09G16000, OBART09G16010, OBART09G16020, OBART09G16030,
OBART09G16040, OBART09G16080, OBART09G16090, OBART09G16160, OBART09G16170, OBART09G16180, OBART09G16220, OBART09G16270, OBART09G16280, OBART09G16310, OBART09G16360, OBART09G16370, OBART09G16380, OBART09G16390, OBART09G16430, OBART09G16440, OBART09G16450, OBART09G16470, OBART09G16500, OBART09G16520, OBART09G16540, OBART09G16550, OBART09G16620, OBART09G16630, OBART09G16640,
OBART09G16690, OBART09G16720, OBART09G16730, OBART09G16740, OBART09G16760, OBART09G16780, OBART09G16800, OBART09G16810, OBART09G16820, OBART09G16830, OBART09G16910, OBART09G16930, OBART09G16940, OBART09G16960, OBART09G17000, OBART09G17010, OBART09G17020, OBART09G17030, OBART09G17060, OBART09G17070, OBART09G17090, OBART09G17100, OBART09G17140, OBART09G17150, OBART09G17170,
OBART09G17200, OBART09G17210, OBART09G17220, OBART09G17230, OBART09G17240, OBART09G17250, OBART09G17270, OBART09G17280, OBART09G17290, OBART09G17320, OBART09G17330, OBART09G17340, OBART09G17350, OBART09G17360, OBART09G17370, OBART09G17390, OBART09G17400, OBART09G17440, OBART09G17460, OBART09G17470, OBART09G17480, OBART09G17490, OBART09G17500, OBART09G17510, OBART09G17530,
OBART09G17540, OBART09G17550, OBART09G17560, OBART09G17570, OBART09G17610, OBART09G17620, OBART09G17650, OBART09G17660, OBART09G17680, OBART09G17740, OBART09G17750, OBART09G17790, OBART09G17830, OBART09G17900, OBART09G17930, OBART09G17940, OBART09G17950, OBART09G17960, OBART09G17990, OBART09G18000, OBART09G18010, OBART09G18020, OBART09G18030, OBART09G18040, OBART09G18080,
OBART09G18100, OBART09G18120, OBART09G18130, OBART09G18140, OBART09G18170, OBART09G18190, OBART09G18200, OBART09G18210, OBART09G18220, OBART09G18230, OBART09G18240, OBART09G18250, OBART09G18300, OBART09G18320, OBART09G18330, OBART09G18360, OBART09G18370, OBART09G18390, OBART09G18400, OBART09G18460, OBART09G18480, OBART09G18490, OBART09G18530, OBART09G18550, OBART09G18560,
OBART09G18580, OBART09G18600, OBART09G18610, OBART09G18660, OBART09G18700, OBART09G18740, OBART09G18770, OBART09G18790, OBART09G18820, OBART09G18840, OBART09G18870, OBART09G18890, OBART09G18910, OBART09G18940, OBART09G18960, OBART09G18980, OBART09G19000, OBART09G19010, OBART09G19050, OBART09G19060, OBART09G19080, OBART09G19090, OBART09G19110, OBART09G19120, OBART09G19130,
OBART09G19150, OBART09G19160, OBART09G19170, OBART09G19190, OBART09G19200, OBART09G19220, OBART09G19230, OBART09G19250, OBART09G19260, OBART09G19270, OBART09G19300, OBART09G19340, OBART09G19360, OBART09G19370, OBART09G19380, OBART09G19390, OBART09G19410, OBART09G19430, OBART09G19440, OBART09G19450, OBART09G19480, OBART09G19500, OBART09G19540, OBART09G19550, OBART09G19560,
OBART09G19570, OBART09G19580, OBART09G19600, OBART09G19620, OBART09G19640, OBART09G19650, OBART09G19670, OBART09G19690, OBART09G19710, OBART09G19740, OBART09G19780, OBART09G19790, OBART09G19820, OBART09G19830, OBART09G19840, OBART09G19880, OBART09G19890, OBART09G19940, OBART09G19960, OBART09G19970, OBART09G20040, OBART09G20070, OBART09G20080, OBART09G20100, OBART09G20110,
OBART09G20140, OBART09G20150, OBART09G20160, OBART09G20260, OBART09G20300, OBART09G20360, OBART09G20370, OBART09G20380, OBART09G20390, OBART09G20490, OBART09G20510, OBART09G20560, OBART10G00020, OBART10G00030, OBART10G00050, OBART10G00060, OBART10G00070, OBART10G00110, OBART10G00130, OBART10G00140, OBART10G00170, OBART10G00180, OBART10G00200, OBART10G00230, OBART10G00250,
OBART10G00260, OBART10G00280, OBART10G00360, OBART10G00370, OBART10G00380, OBART10G00410, OBART10G00460, OBART10G00470, OBART10G00480, OBART10G00500, OBART10G00530, OBART10G00540, OBART10G00550, OBART10G00620, OBART10G00630, OBART10G00640, OBART10G00670, OBART10G00680, OBART10G00690, OBART10G00700, OBART10G00770, OBART10G00780, OBART10G00820, OBART10G00840, OBART10G00850,
OBART10G00970, OBART10G00980, OBART10G01000, OBART10G01020, OBART10G01060, OBART10G01070, OBART10G01080, OBART10G01120, OBART10G01150, OBART10G01160, OBART10G01210, OBART10G01230, OBART10G01360, OBART10G01380, OBART10G01400, OBART10G01620, OBART10G01640, OBART10G01700, OBART10G01740, OBART10G01800, OBART10G01820, OBART10G01960, OBART10G01990, OBART10G02000, OBART10G02010,
OBART10G02020, OBART10G02030, OBART10G02040, OBART10G02100, OBART10G02110, OBART10G02140, OBART10G02160, OBART10G02200, OBART10G02240, OBART10G02250, OBART10G02270, OBART10G02320, OBART10G02330, OBART10G02350, OBART10G02370, OBART10G02380, OBART10G02390, OBART10G02400, OBART10G02410, OBART10G02420, OBART10G02430, OBART10G02440, OBART10G02450, OBART10G02470, OBART10G02510,
OBART10G02520, OBART10G02530, OBART10G02540, OBART10G02550, OBART10G02570, OBART10G02600, OBART10G02620, OBART10G02630, OBART10G02640, OBART10G02650, OBART10G02670, OBART10G02680, OBART10G02700, OBART10G02710, OBART10G02720, OBART10G02750, OBART10G02760, OBART10G02770, OBART10G02800, OBART10G02810, OBART10G02850, OBART10G02860, OBART10G02890, OBART10G02910, OBART10G02940,
OBART10G02950, OBART10G02960, OBART10G03010, OBART10G03020, OBART10G03050, OBART10G03060, OBART10G03080, OBART10G03100, OBART10G03120, OBART10G03130, OBART10G03260, OBART10G03320, OBART10G03330, OBART10G03350, OBART10G03360, OBART10G03410, OBART10G03440, OBART10G03470, OBART10G03480, OBART10G03540, OBART10G03550, OBART10G03570, OBART10G03590, OBART10G03630, OBART10G03650,
OBART10G03660, OBART10G03680, OBART10G03700, OBART10G03710, OBART10G03720, OBART10G03730, OBART10G03750, OBART10G03760, OBART10G03770, OBART10G03780, OBART10G03840, OBART10G03850, OBART10G03900, OBART10G03920, OBART10G04050, OBART10G04070, OBART10G04120, OBART10G04160, OBART10G04180, OBART10G04190, OBART10G04250, OBART10G04260, OBART10G04270, OBART10G04350, OBART10G04370,
OBART10G04390, OBART10G04400, OBART10G04410, OBART10G04420, OBART10G04480, OBART10G04490, OBART10G04500, OBART10G04530, OBART10G04540, OBART10G04590, OBART10G04600, OBART10G04680, OBART10G04710, OBART10G04720, OBART10G04740, OBART10G04760, OBART10G04950, OBART10G04990, OBART10G05000, OBART10G05010, OBART10G05170, OBART10G05300, OBART10G05310, OBART10G05340, OBART10G05380,
OBART10G05390, OBART10G05400, OBART10G05440, OBART10G05480, OBART10G05540, OBART10G05560, OBART10G05610, OBART10G05620, OBART10G05630, OBART10G05640, OBART10G05650, OBART10G05720, OBART10G05760, OBART10G05780, OBART10G05820, OBART10G05840, OBART10G05850, OBART10G06020, OBART10G06050, OBART10G06090, OBART10G06110, OBART10G06130, OBART10G06160, OBART10G06320, OBART10G06370,
OBART10G06430, OBART10G06500, OBART10G06520, OBART10G06610, OBART10G06650, OBART10G06660, OBART10G06670, OBART10G06730, OBART10G06740, OBART10G06780, OBART10G06800, OBART10G06840, OBART10G06870, OBART10G06900, OBART10G06980, OBART10G07010, OBART10G07040, OBART10G07060, OBART10G07070, OBART10G07080, OBART10G07120, OBART10G07130, OBART10G07170, OBART10G07210, OBART10G07230,
OBART10G07240, OBART10G07270, OBART10G07280, OBART10G07310, OBART10G07320, OBART10G07380, OBART10G07410, OBART10G07480, OBART10G07490, OBART10G07530, OBART10G07550, OBART10G07570, OBART10G07620, OBART10G07640, OBART10G07660, OBART10G07670, OBART10G07690, OBART10G07720, OBART10G07800, OBART10G07830, OBART10G07840, OBART10G07850, OBART10G07860, OBART10G07870, OBART10G07930,
OBART10G07940, OBART10G07980, OBART10G08000, OBART10G08040, OBART10G08070, OBART10G08080, OBART10G08120, OBART10G08140, OBART10G08150, OBART10G08170, OBART10G08180, OBART10G08230, OBART10G08240, OBART10G08250, OBART10G08260, OBART10G08270, OBART10G08300, OBART10G08310, OBART10G08340, OBART10G08360, OBART10G08380, OBART10G08390, OBART10G08440, OBART10G08450, OBART10G08490,
OBART10G08510, OBART10G08550, OBART10G08560, OBART10G08570, OBART10G08580, OBART10G08630, OBART10G08660, OBART10G08670, OBART10G08680, OBART10G08690, OBART10G08700, OBART10G08710, OBART10G08720, OBART10G08740, OBART10G08760, OBART10G08770, OBART10G08780, OBART10G08790, OBART10G08810, OBART10G08820, OBART10G08850, OBART10G08870, OBART10G08880, OBART10G08890, OBART10G08900,
OBART10G08920, OBART10G08930, OBART10G09000, OBART10G09020, OBART10G09040, OBART10G09060, OBART10G09070, OBART10G09080, OBART10G09090, OBART10G09110, OBART10G09120, OBART10G09130, OBART10G09140, OBART10G09150, OBART10G09170, OBART10G09190, OBART10G09220, OBART10G09230, OBART10G09240, OBART10G09250, OBART10G09260, OBART10G09270, OBART10G09350, OBART10G09360, OBART10G09370,
OBART10G09380, OBART10G09390, OBART10G09430, OBART10G09460, OBART10G09490, OBART10G09510, OBART10G09520, OBART10G09530, OBART10G09560, OBART10G09610, OBART10G09620, OBART10G09650, OBART10G09670, OBART10G09700, OBART10G09730, OBART10G09740, OBART10G09750, OBART10G09800, OBART10G09810, OBART10G09820, OBART10G09830, OBART10G09850, OBART10G09860, OBART10G09870, OBART10G09950,
OBART10G09980, OBART10G10030, OBART10G10050, OBART10G10060, OBART10G10080, OBART10G10110, OBART10G10140, OBART10G10150, OBART10G10190, OBART10G10210, OBART10G10220, OBART10G10230, OBART10G10280, OBART10G10290, OBART10G10300, OBART10G10310, OBART10G10320, OBART10G10380, OBART10G10400, OBART10G10480, OBART10G10530, OBART10G10540, OBART10G10550, OBART10G10570, OBART10G10590,
OBART10G10600, OBART10G10620, OBART10G10630, OBART10G10650, OBART10G10670, OBART10G10680, OBART10G10700, OBART10G10720, OBART10G10750, OBART10G10770, OBART10G10780, OBART10G10840, OBART10G10850, OBART10G10880, OBART10G10890, OBART10G10910, OBART10G10920, OBART10G10960, OBART10G10970, OBART10G11010, OBART10G11020, OBART10G11050, OBART10G11130, OBART10G11150, OBART10G11170,
OBART10G11190, OBART10G11210, OBART10G11220, OBART10G11260, OBART10G11270, OBART10G11280, OBART10G11290, OBART10G11300, OBART10G11310, OBART10G11380, OBART10G11400, OBART10G11440, OBART10G11450, OBART10G11460, OBART10G11470, OBART10G11480, OBART10G11510, OBART10G11520, OBART10G11530, OBART10G11590, OBART10G11640, OBART10G11660, OBART10G11670, OBART10G11690, OBART10G11750,
OBART10G11760, OBART10G11770, OBART10G11780, OBART10G11790, OBART10G11830, OBART10G11920, OBART10G11940, OBART10G11970, OBART10G12040, OBART10G12110, OBART10G12130, OBART10G12140, OBART10G12180, OBART10G12200, OBART10G12210, OBART10G12220, OBART10G12240, OBART10G12250, OBART10G12260, OBART10G12320, OBART10G12340, OBART10G12350, OBART10G12360, OBART10G12370, OBART10G12390,
OBART10G12400, OBART10G12410, OBART10G12430, OBART10G12440, OBART10G12470, OBART10G12480, OBART10G12490, OBART10G12510, OBART10G12530, OBART10G12540, OBART10G12580, OBART10G12600, OBART10G12620, OBART10G12640, OBART10G12670, OBART10G12680, OBART10G12690, OBART10G12700, OBART10G12710, OBART10G12720, OBART10G12780, OBART10G12810, OBART10G12820, OBART10G12840, OBART10G12900,
OBART10G12910, OBART10G12930, OBART10G12960, OBART10G12970, OBART10G13000, OBART10G13010, OBART10G13020, OBART10G13030, OBART10G13040, OBART10G13100, OBART10G13120, OBART10G13140, OBART10G13150, OBART10G13170, OBART10G13180, OBART10G13190, OBART10G13220, OBART10G13250, OBART10G13260, OBART10G13290, OBART10G13310, OBART10G13320, OBART10G13330, OBART10G13370, OBART10G13440,
OBART10G13450, OBART10G13490, OBART10G13520, OBART10G13530, OBART10G13570, OBART10G13590, OBART10G13650, OBART10G13680, OBART10G13690, OBART10G13740, OBART10G13750, OBART10G13760, OBART10G13770, OBART10G13790, OBART10G13800, OBART10G13810, OBART10G13820, OBART10G13830, OBART10G13840, OBART10G13860, OBART10G13870, OBART10G13880, OBART10G13890, OBART10G13900, OBART10G13920,
OBART10G13930, OBART10G13950, OBART10G13980, OBART10G13990, OBART10G14020, OBART10G14030, OBART10G14040, OBART10G14060, OBART10G14070, OBART10G14080, OBART10G14090, OBART10G14100, OBART10G14110, OBART10G14120, OBART10G14140, OBART10G14150, OBART10G14220, OBART10G14230, OBART10G14250, OBART10G14260, OBART10G14270, OBART10G14300, OBART10G14310, OBART10G14320, OBART10G14330,
OBART10G14400, OBART10G14410, OBART10G14420, OBART10G14430, OBART10G14440, OBART10G14450, OBART10G14460, OBART10G14500, OBART10G14510, OBART10G14540, OBART10G14560, OBART10G14570, OBART10G14580, OBART10G14590, OBART10G14620, OBART10G14640, OBART10G14650, OBART10G14670, OBART10G14700, OBART10G14730, OBART10G14760, OBART10G14770, OBART10G14780, OBART10G14790, OBART10G14830,
OBART10G14850, OBART10G14860, OBART10G14890, OBART10G14920, OBART10G14930, OBART10G14940, OBART10G14960, OBART10G14970, OBART10G14980, OBART10G14990, OBART10G15000, OBART10G15010, OBART10G15020, OBART10G15030, OBART10G15040, OBART10G15050, OBART10G15060, OBART10G15070, OBART10G15090, OBART10G15120, OBART10G15130, OBART10G15140, OBART10G15180, OBART10G15200, OBART10G15220,
OBART10G15230, OBART10G15240, OBART10G15250, OBART10G15260, OBART10G15270, OBART10G15280, OBART10G15290, OBART10G15310, OBART10G15320, OBART10G15350, OBART10G15360, OBART10G15400, OBART10G15430, OBART10G15440, OBART10G15450, OBART10G15470, OBART10G15480, OBART10G15520, OBART10G15540, OBART10G15550, OBART10G15560, OBART10G15570, OBART10G15610, OBART10G15620, OBART10G15630,
OBART10G15640, OBART10G15650, OBART10G15660, OBART10G15670, OBART10G15710, OBART10G15720, OBART10G15740, OBART10G15760, OBART10G15770, OBART10G15790, OBART10G15810, OBART10G15820, OBART10G15830, OBART10G15840, OBART10G15850, OBART10G15880, OBART10G15890, OBART10G15910, OBART10G15920, OBART10G15930, OBART10G15940, OBART10G15960, OBART10G15970, OBART10G15980, OBART10G15990,
OBART10G16000, OBART10G16010, OBART10G16020, OBART10G16030, OBART10G16040, OBART10G16050, OBART10G16060, OBART10G16070, OBART10G16090, OBART10G16100, OBART10G16110, OBART10G16120, OBART10G16140, OBART10G16170, OBART10G16220, OBART10G16240, OBART10G16250, OBART10G16260, OBART10G16270, OBART10G16280, OBART10G16300, OBART10G16320, OBART10G16350, OBART10G16370, OBART10G16400,
OBART10G16530, OBART10G16550, OBART10G16560, OBART10G16570, OBART10G16600, OBART10G16610, OBART10G16630, OBART10G16640, OBART10G16660, OBART10G16680, OBART10G16710, OBART10G16720, OBART10G16750, OBART10G16780, OBART10G16800, OBART10G16830, OBART10G16850, OBART10G16880, OBART10G16900, OBART10G16910, OBART10G16930, OBART10G16940, OBART10G17000, OBART10G17010, OBART10G17040,
OBART10G17050, OBART10G17070, OBART10G17080, OBART10G17090, OBART10G17120, OBART10G17130, OBART10G17140, OBART10G17180, OBART10G17190, OBART10G17210, OBART10G17220, OBART10G17240, OBART10G17250, OBART10G17300, OBART10G17330, OBART10G17340, OBART10G17360, OBART10G17400, OBART10G17410, OBART10G17420, OBART10G17430, OBART10G17480, OBART10G17490, OBART10G17520, OBART10G17540,
OBART10G17560, OBART10G17590, OBART10G17640, OBART10G17670, OBART10G17680, OBART10G17690, OBART10G17730, OBART10G17740, OBART10G17760, OBART10G17770, OBART10G17810, OBART10G17850, OBART10G17860, OBART10G17880, OBART10G17890, OBART10G17900, OBART10G17930, OBART10G17940, OBART10G17960, OBART10G17970, OBART10G17980, OBART10G18000, OBART10G18020, OBART10G18050, OBART10G18060

Regulon: OBART02G26470 targets
